Proteasome - Amycolatopsis japonica
KEGG pathway aja03050
Organism: Amycolatopsis japonica (Prokaryotes > Bacteria > Actinomycetota > Amycolatopsis)
Projected from a reference pathway through KEGG orthologs, so not all of it need apply to this organism.
Class: Genetic Information Processing > Folding, sorting and degradation

The proteasome is a protein-destroying apparatus involved in many essential cellular functions, such as regulation of cell cycle, cell differentiation, signal transduction pathways, antigen processing for appropriate immune responses, stress signaling, inflammatory responses, and apoptosis. It is capable of degrading a variety of cellular proteins in a rapid and timely fashion and most substrate proteins are modified by ubiquitin before their degradation by the proteasome. The proteasome is a large protein complex consisting of a proteolytic core called the 20S particle and ancillary factors that regulate its activity in various ways. The most common form is the 26S proteasome containing one 20S core particle and two 19S regulatory particles that enable the proteasome to degrade ubiquitinated proteins by an ATP-dependent mechanism. Another form is the immunoproteasome containing two 11S regulatory particles, PA28 alpha and PA28 beta, which are induced by interferon gamma under the conditions of intensified immune response. Other regulatory particles include PA28 gamma and PA200. Although PA28 gamma also belongs to a family of activators of the 20S proteasome, it is localized within the nucleus and forms a homoheptamer. PA28 gamma has been implicated in the regulation of cell cycle progression and apoptosis. PA200 has been identified as a large nuclear protein that stimulates proteasomal hydrolysis of peptides.

Genes:
arc (AJAP_20095): Proteasome-associated ATPase [K13527]
prcA (AJAP_20050): Proteasome subunit alpha [K03432; EC 3.4.25.1]
prcB (AJAP_20055): Proteasome subunit beta [K03433; EC 3.4.25.1]
